Organism: Pseudoroseicyclus aestuarii. Proteins placed by automatic annotation (unreviewed entries).

Other members. Genes: DFP88_102480 (A0A318SXV9), DFP88_102481 (A0A318T8H3)

Pathway: adenosylcobalamin biosynthesis (cofactor biosynthesis) in Pseudoroseicyclus aestuarii.
